Carotenoid biosynthesis in Frankia symbiont subsp. Datisca glomerata
Subsystem of Path2Models BMID000000141038, a genome-scale metabolic model of Frankia symbiont subsp. Datisca glomerata. It holds 3 reactions and 3 genes.
The model assigns no subsystems; reactions are grouped by the KEGG pathway of their KEGG reaction, so a group may be only a fragment of its pathway. Arrows are two-way because the pipeline did not curate directions.

- 2 Geranylgeranyl diphosphate <-> diphosphate(3-) + (1R,2R,3R)-prephytoene diphosphate in the intracellular. Geranylgeranyl-diphosphate:geranylgeranyl-diphosphate geranylgeranyltransferase (EC 2.5.1.32, 2.5.1.99), encoded by FsymDg_1167 or MetaCyc_GHLT_1183_MONOMER or MetaCyc_GHLT_1184_MONOMER. KEGG R02065.
- diphosphate(3-) + 15-cis-phytoene <-> (1R,2R,3R)-prephytoene diphosphate in the intracellular. prephytoene diphosphate:geranylgeranyl-diphosphate geranylgeranyltransferase (EC 2.5.1.32), encoded by FsymDg_1167 or MetaCyc_GHLT_1183_MONOMER or MetaCyc_GHLT_1184_MONOMER. KEGG R04218.
- diphosphate(3-) + all-trans-phytoene <-> (1R,2R,3R)-prephytoene diphosphate in the intracellular. prephytoene diphosphate:geranylgeranyl-diphosphate geranylgeranyltransferase (EC 2.5.1.32, 2.5.1.99), encoded by FsymDg_1167. KEGG R07270.

Genes: FsymDg_1167, MetaCyc_GHLT_1183_MONOMER, MetaCyc_GHLT_1184_MONOMER